Organism: Thermosinus thermophiluss DSM 23256. Proteins placed by automatic annotation (unreviewed entries).

Sub-pathway: dimethylallyl diphosphate from (2E)-4-hydroxy-3-methylbutenyl diphosphate
Step 1 of 1: 4-hydroxy-3-methylbut-2-enyl diphosphate reductase (EC 1.17.7.4). Genes: ispH (SAMN05660235_00990, A0A1G7JN93)
  isopentenyl diphosphate + 2 oxidized [2Fe-2S]-[ferredoxin] + H2O = (2E)-4-hydroxy-3-methylbut-2-enyl diphosphate + 2 reduced [2Fe-2S]-[ferredoxin] + 2 H(+) [RHEA:24488]
  dimethylallyl diphosphate + 2 oxidized [2Fe-2S]-[ferredoxin] + H2O = (2E)-4-hydroxy-3-methylbut-2-enyl diphosphate + 2 reduced [2Fe-2S]-[ferredoxin] + 2 H(+) [RHEA:24825]

Pathway: dimethylallyl diphosphate biosynthesis (isoprenoid biosynthesis) in Thermosinus thermophiluss DSM 23256.
